Organism: Lactuca sativa
Source: MapMan bin assignment (PLAZA 5.0)

Genes assigned to this bin (1):
- Lsat_1_v5_gn_9_100460

MapMan bin: Protein biosynthesis > organelle machinery > plastidial ribosome > large ribosomal subunit proteome > component psRPL13
Identifier: 17.7.2.1.11
Parent bin: Protein biosynthesis > organelle machinery > plastidial ribosome > large ribosomal subunit proteome
